# Dca26741 targets

Organism: Dianthus caryophyllus
Source: PlantRegMap
Method: promoter scan with the factor's binding motif, no further support

Genes with the motif in their promoter (1041):
Dca10045, Dca10151, Dca10271, Dca10305, Dca10389, Dca10493, Dca10552, Dca1060, Dca10647, Dca10732, Dca10735, Dca10773, Dca10889, Dca10961, Dca10999, Dca11105, Dca1116, Dca11184, Dca11242, Dca11249, Dca11254, Dca11258, Dca11397, Dca11500, Dca11592,
Dca11693, Dca11937, Dca11953, Dca11979, Dca11984, Dca12003, Dca12357, Dca12362, Dca12405, Dca12415, Dca12423, Dca12721, Dca1281, Dca12866, Dca12884, Dca130, Dca13079, Dca13157, Dca13273, Dca13350, Dca13363, Dca13476, Dca13508, Dca13522, Dca13557,
Dca13560, Dca13580, Dca13666, Dca1374, Dca13783, Dca13805, Dca13850, Dca13857, Dca1399, Dca14040, Dca14041, Dca14198, Dca14206, Dca1422, Dca14243, Dca14257, Dca14314, Dca14473, Dca14480, Dca14510, Dca14676, Dca14696, Dca14891, Dca14892, Dca14919,
Dca14941, Dca15083, Dca1509, Dca15161, Dca15185, Dca15252, Dca15315, Dca15387, Dca1544, Dca15473, Dca15497, Dca1554, Dca1556, Dca15602, Dca15631, Dca15641, Dca15756, Dca15764, Dca15840, Dca15931, Dca1599, Dca16070, Dca16248, Dca16270, Dca16302,
Dca16453, Dca16491, Dca16522, Dca16566, Dca16669, Dca1676, Dca16874, Dca16915, Dca16958, Dca16997, Dca17140, Dca17208, Dca17210, Dca17238, Dca17241, Dca17295, Dca17340, Dca17508, Dca17598, Dca17604, Dca17726, Dca17764, Dca17785, Dca17809, Dca17884,
Dca17889, Dca1790, Dca17951, Dca17983, Dca18005, Dca18151, Dca18175, Dca18193, Dca18231, Dca18238, Dca18332, Dca18380, Dca18433, Dca1846, Dca1847, Dca18523, Dca18525, Dca18526, Dca18549, Dca18551, Dca18612, Dca18722, Dca19031, Dca1907, Dca19224,
Dca19236, Dca19418, Dca19434, Dca19467, Dca19501, Dca19502, Dca19634, Dca19656, Dca19668, Dca19691, Dca19748, Dca19815, Dca19914, Dca19948, Dca20048, Dca20194, Dca20230, Dca20247, Dca20260, Dca20459, Dca20480, Dca20509, Dca20544, Dca20551, Dca20554,
Dca20590, Dca20611, Dca20617, Dca20641, Dca20648, Dca20685, Dca20691, Dca20817, Dca20830, Dca20903, Dca20934, Dca21021, Dca21022, Dca21032, Dca21074, Dca21237, Dca2136, Dca214, Dca21415, Dca21609, Dca21619, Dca21760, Dca21801, Dca21828, Dca21829,
Dca21873, Dca22162, Dca22165, Dca22181, Dca22194, Dca22232, Dca22325, Dca22327, Dca22398, Dca22422, Dca22509, Dca22558, Dca22559, Dca22575, Dca22743, Dca22806, Dca22856, Dca22923, Dca23035, Dca23036, Dca23097, Dca23182, Dca23194, Dca23273, Dca23292,
Dca23364, Dca23381, Dca23389, Dca23518, Dca23604, Dca23647, Dca23688, Dca23738, Dca23740, Dca23803, Dca23851, Dca24013, Dca24015, Dca24048, Dca24084, Dca24202, Dca24203, Dca24238, Dca24304, Dca24352, Dca244, Dca24426, Dca24465, Dca24508, Dca24583,
Dca24631, Dca24682, Dca24735, Dca24798, Dca24908, Dca2494, Dca24968, Dca25, Dca2511, Dca25132, Dca25159, Dca25188, Dca25203, Dca25392, Dca25508, Dca25518, Dca25678, Dca25724, Dca2588, Dca25919, Dca25920, Dca25959, Dca25983, Dca25984, Dca26023,
Dca26099, Dca26156, Dca26248, Dca26323, Dca2639, Dca26437, Dca26467, Dca26471, Dca26640, Dca26652, Dca26655, Dca26699, Dca26768, Dca26802, Dca26852, Dca26893, Dca27135, Dca27143, Dca27275, Dca27285, Dca27312, Dca27324, Dca27384, Dca27443, Dca27548,
Dca27584, Dca2764, Dca2773, Dca27734, Dca27814, Dca27820, Dca27821, Dca28022, Dca28086, Dca28143, Dca28159, Dca28160, Dca28206, Dca28227, Dca28367, Dca28368, Dca28380, Dca28445, Dca28572, Dca28609, Dca28616, Dca28639, Dca28648, Dca28672, Dca28704,
Dca28731, Dca28885, Dca28953, Dca28968, Dca29049, Dca2911, Dca29176, Dca29187, Dca29206, Dca2924, Dca2931, Dca29329, Dca29330, Dca29339, Dca29376, Dca29392, Dca29462, Dca29641, Dca29708, Dca29709, Dca29712, Dca29777, Dca2978, Dca29783, Dca2979,
Dca2981, Dca29810, Dca29896, Dca29946, Dca30020, Dca30025, Dca3014, Dca30171, Dca30201, Dca30232, Dca30239, Dca30339, Dca30340, Dca30354, Dca30475, Dca30559, Dca3057, Dca30599, Dca30620, Dca30625, Dca30688, Dca30735, Dca30772, Dca30804, Dca30826,
Dca30864, Dca30872, Dca30902, Dca30922, Dca30962, Dca310, Dca31023, Dca31041, Dca31104, Dca31147, Dca31183, Dca312, Dca3123, Dca31274, Dca31276, Dca31292, Dca31322, Dca31342, Dca31391, Dca31435, Dca31507, Dca31530, Dca31535, Dca31664, Dca31665,
Dca31685, Dca31693, Dca31723, Dca31727, Dca31776, Dca31823, Dca31846, Dca32076, Dca32115, Dca32130, Dca32135, Dca32272, Dca32277, Dca32409, Dca32414, Dca32427, Dca32529, Dca32538, Dca32637, Dca32646, Dca32667, Dca32701, Dca32703, Dca32770, Dca32788,
Dca32857, Dca32899, Dca32918, Dca32951, Dca33029, Dca3309, Dca33102, Dca33232, Dca33249, Dca33353, Dca33431, Dca33456, Dca33583, Dca33585, Dca33666, Dca33697, Dca33727, Dca33998, Dca34001, Dca34040, Dca34082, Dca34148, Dca34233, Dca34287, Dca3429,
Dca34402, Dca34427, Dca34443, Dca34498, Dca34525, Dca3453, Dca34622, Dca34639, Dca34640, Dca34683, Dca34692, Dca34707, Dca34753, Dca34804, Dca34858, Dca34861, Dca34862, Dca34870, Dca34875, Dca34935, Dca34942, Dca34952, Dca34994, Dca35181, Dca35194,
Dca35247, Dca35252, Dca35296, Dca35437, Dca3554, Dca35661, Dca35742, Dca35786, Dca35853, Dca35873, Dca35977, Dca36257, Dca36272, Dca36328, Dca36334, Dca36458, Dca36498, Dca36500, Dca36513, Dca36515, Dca36568, Dca3666, Dca36675, Dca36695, Dca36982,
Dca37035, Dca37081, Dca37083, Dca37092, Dca37112, Dca37128, Dca37139, Dca37186, Dca37205, Dca37213, Dca37231, Dca37301, Dca37317, Dca37337, Dca37410, Dca37443, Dca3751, Dca37739, Dca37835, Dca37836, Dca37915, Dca37980, Dca38033, Dca38046, Dca38055,
Dca38073, Dca3813, Dca38134, Dca3829, Dca3832, Dca38460, Dca38708, Dca38749, Dca38754, Dca38756, Dca38801, Dca38814, Dca38868, Dca38869, Dca38916, Dca38921, Dca38988, Dca39047, Dca39060, Dca39157, Dca39246, Dca39258, Dca39316, Dca3945, Dca39634,
Dca39682, Dca39845, Dca39890, Dca39891, Dca39969, Dca39978, Dca39988, Dca40072, Dca40273, Dca40286, Dca40291, Dca40334, Dca40399, Dca40405, Dca40424, Dca40425, Dca40452, Dca40703, Dca40751, Dca40760, Dca4079, Dca40812, Dca40823, Dca40858, Dca40874,
Dca40915, Dca40981, Dca41009, Dca41033, Dca41050, Dca41102, Dca41134, Dca41295, Dca41376, Dca41436, Dca41470, Dca41506, Dca41541, Dca41726, Dca41902, Dca41903, Dca41947, Dca41969, Dca41990, Dca42028, Dca42053, Dca42078, Dca42083, Dca42127, Dca42221,
Dca42384, Dca42424, Dca42435, Dca42590, Dca42627, Dca42653, Dca42691, Dca42697, Dca42709, Dca42752, Dca42777, Dca42782, Dca42786, Dca42791, Dca42815, Dca42917, Dca42961, Dca43041, Dca43063, Dca43124, Dca43141, Dca43152, Dca43167, Dca43213, Dca43268,
Dca43278, Dca43308, Dca43414, Dca43495, Dca4354, Dca43566, Dca43619, Dca43643, Dca43695, Dca43713, Dca43788, Dca43954, Dca43965, Dca43981, Dca44012, Dca44026, Dca44038, Dca44083, Dca44114, Dca44126, Dca44133, Dca44154, Dca44267, Dca44503, Dca44560,
Dca44583, Dca44587, Dca44600, Dca44680, Dca44756, Dca44787, Dca44826, Dca44836, Dca44894, Dca44982, Dca44983, Dca44998, Dca45019, Dca45062, Dca45188, Dca45298, Dca45338, Dca45354, Dca45387, Dca45412, Dca455, Dca45520, Dca45527, Dca45542, Dca45546,
Dca45554, Dca4557, Dca4579, Dca45804, Dca45929, Dca45960, Dca4597, Dca46147, Dca4620, Dca46243, Dca46330, Dca46341, Dca46370, Dca46554, Dca46585, Dca46632, Dca46673, Dca4670, Dca46863, Dca46891, Dca46947, Dca4703, Dca47104, Dca47220, Dca47221,
Dca47353, Dca47355, Dca47504, Dca47621, Dca47660, Dca4773, Dca47786, Dca47808, Dca47869, Dca48021, Dca48029, Dca48357, Dca48446, Dca48452, Dca48561, Dca48658, Dca48668, Dca48725, Dca4878, Dca48977, Dca49024, Dca49108, Dca49182, Dca49187, Dca492,
Dca49233, Dca49259, Dca49310, Dca49330, Dca4942, Dca4945, Dca49534, Dca49622, Dca49673, Dca49687, Dca49693, Dca49709, Dca49748, Dca49755, Dca49786, Dca49905, Dca49968, Dca50035, Dca50117, Dca50118, Dca50164, Dca50202, Dca50240, Dca50251, Dca50285,
Dca50431, Dca50441, Dca50464, Dca5056, Dca50644, Dca50751, Dca50768, Dca50814, Dca50816, Dca5086, Dca50996, Dca51003, Dca51021, Dca51050, Dca51176, Dca51524, Dca51607, Dca51628, Dca51668, Dca51669, Dca51830, Dca51837, Dca51950, Dca52039, Dca52088,
Dca52233, Dca52261, Dca52271, Dca52285, Dca52488, Dca52549, Dca52614, Dca52646, Dca52714, Dca52843, Dca52909, Dca52950, Dca53021, Dca53065, Dca5314, Dca53154, Dca53233, Dca53307, Dca53309, Dca53348, Dca53389, Dca5354, Dca53592, Dca5365, Dca53790,
Dca53852, Dca53861, Dca53867, Dca53909, Dca53985, Dca54154, Dca5422, Dca54234, Dca54252, Dca54253, Dca54287, Dca54329, Dca54331, Dca54350, Dca54381, Dca54383, Dca54395, Dca54501, Dca54502, Dca54577, Dca54654, Dca54810, Dca54822, Dca54969, Dca55045,
Dca55153, Dca55155, Dca55194, Dca5522, Dca5523, Dca55242, Dca55409, Dca55417, Dca55423, Dca55536, Dca55574, Dca55593, Dca55596, Dca55602, Dca55693, Dca55694, Dca55707, Dca5572, Dca55861, Dca55882, Dca55893, Dca55933, Dca55977, Dca56010, Dca5605,
Dca56089, Dca56149, Dca56216, Dca5623, Dca56268, Dca56357, Dca56407, Dca56413, Dca56564, Dca56727, Dca5685, Dca56876, Dca56942, Dca56991, Dca56999, Dca57017, Dca57067, Dca57072, Dca57113, Dca57316, Dca57369, Dca57442, Dca57532, Dca57605, Dca57610,
Dca5764, Dca57714, Dca57802, Dca57834, Dca57886, Dca57944, Dca58066, Dca58072, Dca58154, Dca58203, Dca58292, Dca58357, Dca58399, Dca584, Dca58407, Dca58418, Dca58520, Dca58596, Dca5865, Dca58715, Dca58740, Dca58880, Dca58923, Dca59013, Dca59072,
Dca59087, Dca59131, Dca5914, Dca5915, Dca59162, Dca5920, Dca59214, Dca59219, Dca59258, Dca5936, Dca59385, Dca59400, Dca59463, Dca59491, Dca59511, Dca5960, Dca59616, Dca59623, Dca59684, Dca59712, Dca59768, Dca5983, Dca59838, Dca5984, Dca59941,
Dca5999, Dca60080, Dca60247, Dca60264, Dca60274, Dca60282, Dca60373, Dca60386, Dca60393, Dca60465, Dca60500, Dca60532, Dca60534, Dca60552, Dca60570, Dca60628, Dca60646, Dca60677, Dca60691, Dca60707, Dca60789, Dca60920, Dca60925, Dca60939, Dca61141,
Dca61149, Dca6125, Dca61263, Dca61277, Dca61307, Dca61308, Dca61312, Dca61315, Dca61458, Dca61497, Dca61590, Dca61824, Dca61844, Dca61888, Dca61908, Dca61913, Dca6192, Dca61948, Dca61962, Dca61973, Dca62088, Dca62231, Dca62256, Dca62319, Dca62368,
Dca6240, Dca6241, Dca62414, Dca62443, Dca62491, Dca62566, Dca62618, Dca6356, Dca6419, Dca6449, Dca6515, Dca6548, Dca6570, Dca6627, Dca6781, Dca6794, Dca6799, Dca6915, Dca6948, Dca6957, Dca6958, Dca7008, Dca7258, Dca7346, Dca7362,
Dca7387, Dca7433, Dca7480, Dca7564, Dca7698, Dca7840, Dca7904, Dca7905, Dca791, Dca7928, Dca7999, Dca8012, Dca8025, Dca8156, Dca8344, Dca8406, Dca8483, Dca853, Dca8604, Dca8686, Dca8748, Dca8835, Dca8852, Dca8970, Dca8972,
Dca9038, Dca9166, Dca9188, Dca9340, Dca9344, Dca9345, Dca9450, Dca9481, Dca9565, Dca9665, Dca9675, Dca9684, Dca9726, Dca9750, Dca9781, Dca9882
